MapMan bin: Cytoskeleton organisation > microfilament network > actin polymerisation > SCAR/WAVE ARP2/3-activating complex > component NAP1
Species: Utricularia gibba
Database: MapMan bin assignment (PLAZA 5.0)
Identifier: 20.2.2.2.2
Parent bin: Cytoskeleton organisation > microfilament network > actin polymerisation > SCAR/WAVE ARP2/3-activating complex

Genes assigned to this bin (1):
- unitig_748.g8077
